Alanine, aspartate and glutamate metabolism - Mycolicibacterium parafortuitum
KEGG pathway mpat00250
Organism: Mycolicibacterium parafortuitum (Prokaryotes > Bacteria > Actinomycetota > Mycolicibacterium)
Projected from a reference pathway through KEGG orthologs, so not all of it need apply to this organism.
Only part of this genome's gene assignments is listed here.
Class: Metabolism > Amino acid metabolism

[Reactions]
4-Aminobutanoate <=> Succinate semialdehyde. 4-Aminobutanoate + 2-Oxoglutarate <=> Succinate semialdehyde + L-Glutamate (R01648, EC 2.6.1.19). Catalysed by 4-aminobutyrate aminotransferase / (S)-3-amino-2-methylpropionate transaminase / 5-aminovalerate transaminase: gabT_1 (MPNTM1_04443), gabT_2 (MPNTM1_05289).
L-Glutamate <=> Ammonia + 2-Oxoglutarate. L-Glutamate + NAD+ + H2O <=> 2-Oxoglutarate + Ammonia + NADH + H+ (R00243, EC 1.4.1.2). Catalysed by glutamate dehydrogenase: gdh (MPNTM1_03127).
L-Glutamate <=> Ammonia + 2-Oxoglutarate. L-Glutamate + NADP+ + H2O <=> 2-Oxoglutarate + Ammonia + NADPH + H+ (R00248, EC 1.4.1.13). Catalysed by glutamate synthase (NADPH) small chain: MPNTM1_04211.
L-Glutamine + 2-Oxoglutarate => L-Glutamate. 2 L-Glutamate + NADP+ <=> L-Glutamine + 2-Oxoglutarate + NADPH + H+ (R00114, EC 1.4.1.13). Catalysed by glutamate synthase (NADPH) small chain: MPNTM1_04211.
L-Glutamate => L-Glutamine. ATP + L-Glutamate + Ammonia <=> ADP + Orthophosphate + L-Glutamine (R00253, EC 6.3.1.2). Catalysed by glutamine synthetase: MPNTM1_00781, glnT (MPNTM1_01745), glnA_3 (MPNTM1_03907).
L-Glutamine => Ammonia + L-Glutamate. L-Glutamine + H2O <=> L-Glutamate + Ammonia (R00256, EC 3.5.1.2, 6.3.5.5). Catalysed by glutaminase: glsA_1 (MPNTM1_01248), glsA_2 (MPNTM1_03501); carbamoyl-phosphate synthase large subunit: carB (MPNTM1_04354); carbamoyl-phosphate synthase small subunit: carA_1 (MPNTM1_04355); phosphoribosylformylglycinamidine synthase subunit PurQ / glutaminase: purQ (MPNTM1_02089).
L-Glutamine => Carbamoyl phosphate. 2 ATP + L-Glutamine + HCO3- + H2O <=> 2 ADP + Orthophosphate + L-Glutamate + Carbamoyl phosphate (R00575, EC 6.3.5.5). Catalysed by carbamoyl-phosphate synthase large subunit: carB; carbamoyl-phosphate synthase small subunit: carA_1.
L-Glutamine => D-Glucosamine 6-phosphate. L-Glutamine + D-Fructose 6-phosphate <=> L-Glutamate + D-Glucosamine 6-phosphate (R00768, EC 2.6.1.16). Catalysed by glutamine---fructose-6-phosphate transaminase (isomerizing): glmS (MPNTM1_00087).
L-Glutamine => 5-Phosphoribosylamine. 5-Phosphoribosylamine + Diphosphate + L-Glutamate <=> L-Glutamine + 5-Phospho-alpha-D-ribose 1-diphosphate + H2O (R01072, EC 2.4.2.14). Catalysed by amidophosphoribosyltransferase: purF (MPNTM1_02105).
Pyruvate => L-Alanine. L-Alanine + NAD+ + H2O <=> Pyruvate + Ammonia + NADH + H+ (R00396, EC 1.4.1.1). Catalysed by alanine dehydrogenase: ald (MPNTM1_04698).
L-Aspartate => Oxaloacetate. L-Aspartate + H2O + Oxygen <=> Oxaloacetate + Ammonia + Hydrogen peroxide (R00357, EC 1.4.3.16). Catalysed by L-aspartate oxidase: nadB (MPNTM1_04236).
L-Asparagine => L-Aspartate. L-Asparagine + H2O <=> L-Aspartate + Ammonia (R00485, EC 3.5.1.1). Catalysed by L-asparaginase: ansA (MPNTM1_04259).
L-Aspartate <=> L-Asparagine. ATP + L-Aspartate + L-Glutamine + H2O <=> AMP + Diphosphate + L-Asparagine + L-Glutamate (R00578, EC 6.3.5.4). Catalysed by asparagine synthase (glutamine-hydrolysing): asnB_1 (MPNTM1_03440), asnB_2 (MPNTM1_04753).
L-Aspartate => N6-(1,2-Dicarboxyethyl)-AMP. GTP + IMP + L-Aspartate <=> GDP + Orthophosphate + N6-(1,2-Dicarboxyethyl)-AMP (R01135, EC 6.3.4.4). Catalysed by adenylosuccinate synthase: purA (MPNTM1_00722).
N6-(1,2-Dicarboxyethyl)-AMP => Fumarate. N6-(1,2-Dicarboxyethyl)-AMP <=> Fumarate + AMP (R01083, EC 4.3.2.2). Catalysed by adenylosuccinate lyase: purB (MPNTM1_02077).
L-Aspartate => N-Carbamoyl-L-aspartate. Carbamoyl phosphate + L-Aspartate <=> Orthophosphate + N-Carbamoyl-L-aspartate (R01397, EC 2.1.3.2). Catalysed by aspartate carbamoyltransferase catalytic subunit: pyrB (MPNTM1_04358).
L-Aspartate => N-(L-Arginino)succinate. ATP + L-Citrulline + L-Aspartate <=> AMP + Diphosphate + N-(L-Arginino)succinate (R01954, EC 6.3.4.5). Catalysed by argininosuccinate synthase: argG (MPNTM1_03667).
N-(L-Arginino)succinate => Fumarate. N-(L-Arginino)succinate <=> Fumarate + L-Arginine (R01086, EC 4.3.2.1). Catalysed by argininosuccinate lyase: argH (MPNTM1_03668).
